Glycine and Serine Metabolism in Ottowia thiooxydans DSM 14619
Subsystem of EMBL GEMs Ottowia thiooxydans DSM 14619, a genome-scale metabolic model of Ottowia thiooxydans DSM 14619. It holds 9 reactions and 13 genes.
The model file names no subsystems; reactions are grouped by the subsystem or pathway that their identifiers have in BiGG, VMH, KEGG or MetaCyc, so a group may be only a fragment of its pathway.

1. D-serine dehydrogenase (DSERDHr)
   NADP+ + D-Serine ⇌ 2-Aminomalonate semialdehyde + H+ + NADPH  (cytosol)
   Genes: WP_028603634.1

2. L-serine dehydrogenase (LSERDHr), EC 1.1.1.276
   NADP+ + L-Serine ⇌ 2-Aminomalonate semialdehyde + H+ + NADPH  (cytosol)
   Genes: WP_028603634.1

3. Glycerate kinase (GLYCK2), EC 2.7.1.31
   ATP + (R)-Glycerate → D-Glycerate 2-phosphate + ADP + H+  (cytosol)
   Genes: WP_051236801.1

4. Phosphoglycerate dehydrogenase (PGCD), EC 1.1.1.95
   3-Phospho-D-glycerate + NAD+ → 3-Phosphohydroxypyruvate + H+ + NADH  (cytosol)
   Genes: WP_028602895.1 or WP_028602922.1 or WP_028603612.1 or WP_036596638.1 or WP_051237205.1

5. Phosphoserine transaminase (PSERT), EC 2.6.1.52
   3-Phosphohydroxypyruvate + L-Glutamate → 2-Oxoglutarate + O-Phospho-L-serine  (cytosol)
   Genes: WP_036594509.1

6. Phosphoserine phosphatase (L-serine) (PSP_L), EC 3.1.3.3
   H2O + O-Phospho-L-serine → Phosphate + L-Serine  (cytosol)
   Genes: WP_028605594.1

7. Glycine hydroxymethyltransferase, reversible (GHMT2r), EC 2.1.2.1
   L-Serine + 5,6,7,8-Tetrahydrofolate ⇌ Glycine + H2O + 5,10-Methylenetetrahydrofolate  (cytosol)
   Genes: WP_028602650.1

8. Glycine C-acetyltransferase (GLYAT), EC 2.3.1.37
   Acetyl-CoA + Glycine ⇌ L-2-Amino-3-oxobutanoate + CoA  (cytosol)

9. L-serine deaminase (SERD_L), EC 4.3.1.19
   L-Serine → Ammonium + Pyruvate  (cytosol)
   Genes: WP_028602449.1 or WP_028604245.1 or WP_051237647.1